Aminoacyl-tRNA synthetases in Pigmentibacter JX0631

Genome GCF_029873255.1 (Bdellovibrionota); 23 of 26 orthologous groups present.

- AlaS, Alanyl-tRNA synthetase (COG0013; EC 6.1.1.7): QEJ31_RS13385 (WP_280590850.1, 915 aa)
  tRNA(Ala) + L-alanine + ATP = L-alanyl-tRNA(Ala) + AMP + diphosphate
- AsnS, Aspartyl/asparaginyl-tRNA synthetase (COG0017; EC 6.1.1.22): QEJ31_RS13985 (WP_280591048.1, 467 aa)
  tRNA(Asn) + L-asparagine + ATP = L-asparaginyl-tRNA(Asn) + AMP + diphosphate + H(+)
- ArgS, Arginyl-tRNA synthetase (COG0018; EC 6.1.1.19): QEJ31_RS13680 (WP_280590954.1, 591 aa)
  tRNA(Arg) + L-arginine + ATP = L-arginyl-tRNA(Arg) + AMP + diphosphate
- AspS, Aspartyl-tRNA synthetase (COG0173; EC 6.1.1.12): QEJ31_RS10145 (WP_280589818.1, 603 aa)
  tRNA(Asp) + L-aspartate + ATP = L-aspartyl-tRNA(Asp) + AMP + diphosphate
- CysS, Cysteinyl-tRNA synthetase (COG0215; EC 6.1.1.16): QEJ31_RS06970 (WP_280593064.1, 491 aa)
  tRNA(Cys) + L-cysteine + ATP = L-cysteinyl-tRNA(Cys) + AMP + diphosphate
- GatA, Asp-tRNAAsn/Glu-tRNAGln amidotransferase A subunit or related amidase (COG0154; EC 6.3.5.7): QEJ31_RS12105 (WP_280590462.1, 492 aa)
  L-glutamyl-tRNA(Gln) + L-glutamine + ATP + H2O = L-glutaminyl-tRNA(Gln) + L-glutamate + ADP + phosphate + H(+)
- GatB, Asp-tRNAAsn/Glu-tRNAGln amidotransferase B subunit (COG0064): QEJ31_RS12110 (WP_280590463.1, 501 aa)
- GatC, Asp-tRNAAsn/Glu-tRNAGln amidotransferase C subunit (COG0721): QEJ31_RS12100 (WP_280590460.1, 113 aa)
- GlyS, Glycyl-tRNA synthetase beta subunit (COG0751; EC 6.1.1.14): QEJ31_RS07985 (WP_280593257.1, 1046 aa)
  tRNA(Gly) + glycine + ATP = glycyl-tRNA(Gly) + AMP + diphosphate
- GlyQ, Glycyl-tRNA synthetase alpha subunit (COG0752; EC 6.1.1.14): QEJ31_RS07985 (WP_280593257.1, 1046 aa)
  tRNA(Gly) + glycine + ATP = glycyl-tRNA(Gly) + AMP + diphosphate
- HisS, Histidyl-tRNA synthetase (COG0124; EC 6.1.1.21): QEJ31_RS01245 (WP_280591971.1, 445 aa)
  tRNA(His) + L-histidine + ATP = L-histidyl-tRNA(His) + AMP + diphosphate + H(+)
- IleS, Isoleucyl-tRNA synthetase (COG0060; EC 6.1.1.5): QEJ31_RS13145 (WP_280590775.1, 1042 aa)
  tRNA(Ile) + L-isoleucine + ATP = L-isoleucyl-tRNA(Ile) + AMP + diphosphate
- LeuS, Leucyl-tRNA synthetase (COG0495; EC 6.1.1.4): QEJ31_RS08145 (WP_280589243.1, 817 aa)
  tRNA(Leu) + L-leucine + ATP = L-leucyl-tRNA(Leu) + AMP + diphosphate
- LysU, Lysyl-tRNA synthetase (class II) (COG1190; EC 6.1.1.6): QEJ31_RS00930 (WP_280591908.1, 494 aa)
  tRNA(Lys) + L-lysine + ATP = L-lysyl-tRNA(Lys) + AMP + diphosphate
- MetG, Methionyl-tRNA synthetase (COG0143; EC 6.1.1.10): QEJ31_RS05690 (WP_280592821.1, 667 aa)
  tRNA(Met) + L-methionine + ATP = L-methionyl-tRNA(Met) + AMP + diphosphate
- PheS, Phenylalanyl-tRNA synthetase alpha subunit (COG0016; EC 6.1.1.20): QEJ31_RS04545 (WP_280592592.1, 374 aa)
  tRNA(Phe) + L-phenylalanine + ATP = L-phenylalanyl-tRNA(Phe) + AMP + diphosphate + H(+)
- PheT, Phenylalanyl-tRNA synthetase beta subunit (COG0072; EC 6.1.1.20): QEJ31_RS04550 (WP_280592593.1, 943 aa)
  tRNA(Phe) + L-phenylalanine + ATP = L-phenylalanyl-tRNA(Phe) + AMP + diphosphate + H(+)
- ProS, Prolyl-tRNA synthetase (COG0442; EC 6.1.1.15): QEJ31_RS05675 (WP_280592818.1, 585 aa)
  tRNA(Pro) + L-proline + ATP = L-prolyl-tRNA(Pro) + AMP + diphosphate
- SerS, Seryl-tRNA synthetase (COG0172; EC 6.1.1.11): QEJ31_RS06360 (WP_280592945.1, 422 aa)
  (1) tRNA(Ser) + L-serine + ATP = L-seryl-tRNA(Ser) + AMP + diphosphate + H(+). (2) tRNA(Sec) + L-serine + ATP = L-seryl-tRNA(Sec) + AMP + diphosphate + H(+)
- TrpS, Tryptophanyl-tRNA synthetase (COG0180; EC 6.1.1.2): QEJ31_RS01600 (WP_280592040.1, 347 aa)
  tRNA(Trp) + L-tryptophan + ATP = L-tryptophyl-tRNA(Trp) + AMP + diphosphate + H(+)
- TyrS, Tyrosyl-tRNA synthetase (COG0162; EC 6.1.1.1): QEJ31_RS04950 (WP_280592670.1, 421 aa)
  tRNA(Tyr) + L-tyrosine + ATP = L-tyrosyl-tRNA(Tyr) + AMP + diphosphate + H(+)
- ThrS, Threonyl-tRNA synthetase (COG0441; EC 6.1.1.3): QEJ31_RS11645 (WP_280590319.1, 648 aa)
  tRNA(Thr) + L-threonine + ATP = L-threonyl-tRNA(Thr) + AMP + diphosphate + H(+)
- ValS, Valyl-tRNA synthetase (COG0525; EC 6.1.1.9): QEJ31_RS04745 (WP_280592632.1, 887 aa)
  tRNA(Val) + L-valine + ATP = L-valyl-tRNA(Val) + AMP + diphosphate
Not found in this genome: GRS1 (COG0423), LysS (COG1384), SepRS (COG2024)
